Glycerol degradation via glycerol kinase pathway in Orthonyx spaldingii

Class: Polyol metabolism. Proteins placed by automatic annotation (unreviewed entries).

Sub-pathway: sn-glycerol 3-phosphate from glycerol
Step 1 of 1: glycerol kinase (EC 2.7.1.30). Genes: Gk_0 (ORTSPA_R14539, A0A7K8GTJ6)
  glycerol + ATP = sn-glycerol 3-phosphate + ADP + H(+) [RHEA:21644]

Not placed at a step:
Other members. Genes: Gk_1 (ORTSPA_R01923, A0A7K8H2G9)
